Protein translocation > chloroplast > thylakoid membrane Tat translocation system
Dioscorea dumetorum, MapMan bin assignment (PLAZA 5.0)

Identifier: 23.1.6
Parent bin: Protein translocation > chloroplast
Child terms with annotated genes: Protein translocation > chloroplast > thylakoid membrane Tat translocation system > component cpTatC (2); Protein translocation > chloroplast > thylakoid membrane Tat translocation system > component Tha4 (2); Protein translocation > chloroplast > thylakoid membrane Tat translocation system > component HCF106 (2)

Protein translocation > chloroplast > thylakoid membrane Tat translocation system > component cpTatC (2):
- DDU029G0158
- DDU721G0009

Protein translocation > chloroplast > thylakoid membrane Tat translocation system > component Tha4 (2):
- DDU072G0005
- DDU693G0872

Protein translocation > chloroplast > thylakoid membrane Tat translocation system > component HCF106 (2):
- DDU002G0357
- DDU260G0017
